Organism: candidate division MSBL1 archaeon SCGC-AAA259J03. Proteins placed by automatic annotation (unreviewed entries).

Member: CDP-2,3-bis-(O-geranylgeranyl)-sn-glycerol synthase (EC 2.7.7.67). Genes: carS (AKJ39_01155, A0A656YWU4)
  2,3-bis-O-(geranylgeranyl)-sn-glycerol 1-phosphate + CTP + H(+) = CDP-2,3-bis-O-(geranylgeranyl)-sn-glycerol + diphosphate [RHEA:25690]

Pathway: glycerophospholipid metabolism (membrane lipid metabolism) in candidate division MSBL1 archaeon SCGC-AAA259J03.
